Organism: Hypericibacter adhaerens R5959, genome GCF_008728835.1 (Alphaproteobacteria); 2 of 11 orthologous groups of one pathway present.

- ThiE, Thiamine monophosphate synthase (COG0352; EC 2.5.1.3): FRZ61_RS19715 (WP_191909114.1, 192 aa)
- ThiL, Thiamine monophosphate kinase (COG0611; EC 2.7.4.16): FRZ61_RS13230 (WP_225308789.1, 336 aa)
Not found in this genome: ThiC (COG0422), ThiD (COG0351), ThiS (COG2104), ThiI (COG0301), ThiG (COG2022), ThiH (COG1060), ThiM (COG2145), ThiN (COG1564), ThiR (COG1992)

Pathway or system: Thiamine biosynthesis.
